A KEGG organism pathway
Organism: Nocardiopsis akebiae (Prokaryotes > Bacteria > Actinomycetota > Nocardiopsis)
The steps and any description are KEGG's general ones. This genome's genes are matched to them by orthology.

## Interactions and regulation (reference wiring, genes placed by orthology)
  KGD83_22425 [nagZ]/KGD83_06570 [nagZ] indirectly inhibits KGD83_03355 [blaI].
  KGD83_03355 [blaI] represses expression of bla/KGD83_13600 [penP].
  KGD83_23650 [oxa] inhibits beta-Lactam antibiotics.
  beta-Lactam antibiotics inhibits mrdA and KGD83_21175 [ftsI].
  beta-Lactam antibiotics activates KGD83_03360 [blaR1].
  KGD83_03360 [blaR1] inhibits KGD83_03355 [blaI].
  bla/KGD83_13600 [penP] inhibits beta-Lactam antibiotics.

## Genes
  KGD83_22425: glycoside hydrolase family 3 protein [K01207; EC 3.2.1.52]
  KGD83_06570: glycoside hydrolase family 3 C-terminal domain-containing protein [K01207; EC 3.2.1.52]
  KGD83_03360: M56 family metallopeptidase [K02172]
  KGD83_03355: BlaI/MecI/CopY family transcriptional regulator [K02171]
  bla (KGD83_13585): class A beta-lactamase [K17836; EC 3.5.2.6]
  bla (KGD83_13590): class A beta-lactamase [K17836; EC 3.5.2.6]
  KGD83_13600: serine hydrolase [K17836; EC 3.5.2.6]
  mrdA (KGD83_08155): penicillin-binding protein 2 [K05515; EC 3.4.16.4]
  KGD83_21175: penicillin-binding protein 2 [K03587; EC 3.4.16.4]
  KGD83_23650: class D beta-lactamase [K17838; EC 3.5.2.6]

Name of this pathway: beta-Lactam resistance - Nocardiopsis akebiae
KEGG pathway nake01501
Class: Human Diseases > Drug resistance: antimicrobial

## Modules complete in this genome
  beta-Lactam resistance, Bla system (M00627)
